Organism: Aquilegia coerulea
Source: AcoeruleaCyc enzyme list, placed on PMN pathways by enzyme name (computationally predicted pathway/genome database)

Steps:
1. α-D-glucose 6-phosphate <=> β-D-glucose 6-phosphate (EC 5.1.3.15; spontaneous)
   enzyme: D-glucose 6-phosphate 1-epimerase, encoded by Aqcoe5G231000, Aqcoe7G021700, Aqcoe3G143900, Aqcoe7G315300
2. UDP-α-D-glucose + diphosphate <=> α-D-glucopyranose 1-phosphate + UTP + H+ (EC 2.7.7.64, 2.7.7.9)
   no enzyme is linked to this step in the database
3. β-D-fructofuranose 6-phosphate <=> α-D-glucose 6-phosphate (EC 5.3.1.9)
   enzyme: glucose-6-phosphate isomerase, encoded by Aqcoe6G117300, Aqcoe5G162300
4. D-glucopyranose 6-phosphate <=> α-D-glucopyranose 1-phosphate (EC 5.4.2.2)
   enzyme: phosphoglucomutase, encoded by Aqcoe1G215100, Aqcoe3G416400, Aqcoe7G054500, Aqcoe1G142900
5. H+ + α-D-glucopyranose 1-phosphate + ATP => ADP-α-D-glucose + diphosphate (EC 2.7.7.27)
   enzyme: glucose-1-phosphate adenylyltransferase, encoded by Aqcoe1G375500, Aqcoe5G289800, Aqcoe2G336200, Aqcoe6G124800
6. ADP-α-D-glucose + a (1→4)-α-D-glucan => ADP + a (1→4)-α-D-glucan (EC 2.4.1.21)
   enzyme: glycogen synthase, encoded by Aqcoe1G233600, Aqcoe1G378300, Aqcoe1G378400, Aqcoe5G453600, Aqcoe5G462500, Aqcoe3G340900, Aqcoe7G406200, Aqcoe7G406400, Aqcoe1G059500, Aqcoe1G200400
7. a (1→4)-α-D-glucan => a (1,6)-α-D-glucosyl-(1,4)-α-glucan (EC 2.4.1.18)
   enzyme: 1,4-alpha-glucan branching enzyme, encoded by Aqcoe1G158700, Aqcoe6G184600, Aqcoe1G298500, Aqcoe1G453800
8. n (1,6)-α-D-glucosyl-(1,4)-α-glucan + n H2O => n maltooligosaccharide + n (1,6)-α-D-glucosyl-(1,4)-α-glucan (EC 3.2.1.68)
   enzyme: Isoamylase, encoded by Aqcoe2G330100, Aqcoe6G009100, Aqcoe0118s0003, Aqcoe7G286000
9. n (1,6)-α-D-glucosyl-(1,4)-α-glucan => n amylopectin (location: chloroplast stroma)
   no enzyme is linked to this step in the database
10. ADP-α-D-glucose + n (1→4)-α-D-glucan => ADP + n α-amylose (EC 2.4.1.242)
   no enzyme is linked to this step in the database
   follows step 6
11. n α-amylose => n amylopectin (EC 2.4.1.18)
   no enzyme is linked to this step in the database
12. n amylopectin + α-amylose => n starch
   no enzyme is linked to this step in the database
   follows step 10, 9
13. sucrose + H2O => β-D-fructofuranose + D-glucopyranose (EC 3.2.1.26, 3.2.1.48)
   no enzyme is linked to this step in the database
14. D-glucopyranose + ATP => D-glucopyranose 6-phosphate + ADP + H+ (EC 2.7.1.1, 2.7.1.2)
   enzyme: hexokinase, encoded by Aqcoe2G028900, Aqcoe5G219300, Aqcoe5G117600, Aqcoe5G208800, Aqcoe7G420900, Aqcoe7G151800, Aqcoe1G065200
15. β-D-fructofuranose + ATP => H+ + β-D-fructofuranose 6-phosphate + ADP (EC 2.7.1.4)
   enzyme: fructokinase, encoded by Aqcoe1G216600, Aqcoe2G014900, Aqcoe2G028900, Aqcoe5G035700, Aqcoe2G088400, Aqcoe6G325300, Aqcoe5G038600, Aqcoe3G012400, Aqcoe3G126600, Aqcoe3G059300, Aqcoe7G063100, Aqcoe7G053600, Aqcoe7G060200, Aqcoe1G089400
   follows step 13

Genes (52): Aqcoe5G231000, Aqcoe7G021700, Aqcoe3G143900, Aqcoe7G315300, Aqcoe6G117300, Aqcoe5G162300, Aqcoe1G215100, Aqcoe3G416400, Aqcoe7G054500, Aqcoe1G142900, Aqcoe1G375500, Aqcoe5G289800, Aqcoe2G336200, Aqcoe6G124800, Aqcoe1G233600, Aqcoe1G378300, Aqcoe1G378400, Aqcoe5G453600, Aqcoe5G462500, Aqcoe3G340900, Aqcoe7G406200, Aqcoe7G406400, Aqcoe1G059500, Aqcoe1G200400, Aqcoe1G158700, Aqcoe6G184600, Aqcoe1G298500, Aqcoe1G453800, Aqcoe2G330100, Aqcoe6G009100, Aqcoe0118s0003, Aqcoe7G286000, Aqcoe2G028900, Aqcoe5G219300, Aqcoe5G117600, Aqcoe5G208800, Aqcoe7G420900, Aqcoe7G151800, Aqcoe1G065200, Aqcoe1G216600, Aqcoe2G014900, Aqcoe5G035700, Aqcoe2G088400, Aqcoe6G325300, Aqcoe5G038600, Aqcoe3G012400, Aqcoe3G126600, Aqcoe3G059300, Aqcoe7G063100, Aqcoe7G053600, Aqcoe7G060200, Aqcoe1G089400

Pathway name: superpathway of sucrose and starch metabolism I (non-photosynthetic tissue)

Identifier: PWYQT-4466
Sub-pathways: starch biosynthesis; sucrose degradation III (sucrose invertase)
Evidence in the reference record: computational
